Organism: Carica papaya
Source: PlantRegMap
Method: promoter motif matches that lie in conserved elements or pass the FunTFBS conservation filter

Targets with a functional binding site (FunTFBS) (18):
evm.TU.supercontig_15.103, evm.TU.supercontig_84.45, evm.TU.supercontig_35.75, evm.TU.supercontig_37.25, evm.TU.supercontig_98.18, evm.TU.supercontig_16.73, evm.TU.supercontig_48.8, evm.TU.supercontig_130.61, evm.TU.supercontig_807.4, evm.TU.supercontig_21.64, evm.TU.supercontig_65.23, evm.TU.supercontig_19.255, evm.TU.supercontig_71.6, evm.TU.supercontig_169.32, evm.TU.supercontig_48.9, evm.TU.supercontig_1.304, evm.TU.supercontig_74.18, evm.TU.supercontig_937.2

Targets with a motif in a conserved element (36):
evm.TU.supercontig_0.26, evm.TU.supercontig_109.33, evm.TU.supercontig_1124.3, evm.TU.supercontig_118.1, evm.TU.supercontig_12.283, evm.TU.supercontig_131.92, evm.TU.supercontig_1367.1, evm.TU.supercontig_1376.1, evm.TU.supercontig_169.47, evm.TU.supercontig_17.68, evm.TU.supercontig_18.27, evm.TU.supercontig_20.45, evm.TU.supercontig_24.23, evm.TU.supercontig_263.14, evm.TU.supercontig_27.7, evm.TU.supercontig_28.79, evm.TU.supercontig_29.7, evm.TU.supercontig_3.297, evm.TU.supercontig_3.345, evm.TU.supercontig_3.372, evm.TU.supercontig_30.93, evm.TU.supercontig_34.213, evm.TU.supercontig_4.41, evm.TU.supercontig_44.140, evm.TU.supercontig_50.81,
evm.TU.supercontig_53.148, evm.TU.supercontig_594.4, evm.TU.supercontig_6.349, evm.TU.supercontig_62.1, evm.TU.supercontig_64.17, evm.TU.supercontig_70.74, evm.TU.supercontig_73.2, evm.TU.supercontig_8.213, evm.TU.supercontig_80.38, evm.TU.supercontig_97.91, gevm.TU.contig_30106.2

Regulon: evm.TU.supercontig_89.70 targets
